Galactose metabolism - Streptomyces cyaneogriseus
KEGG pathway scw00052
Organism: Streptomyces cyaneogriseus (Prokaryotes > Bacteria > Actinomycetota > Streptomyces)
Genes are placed on KEGG's reference pathway by orthology. The organism may not use every step.
Class: Metabolism > Carbohydrate metabolism

[Galactose degradation, Leloir pathway, galactose => alpha-D-glucose-1P (module M00632, complete in this genome)]
(1) D-Galactose <=> alpha-D-Galactose (R10619, EC 5.1.3.3). Catalysed by aldose 1-epimerase: TU94_15620, TU94_10330, TU94_10405.
(2) alpha-D-Galactose => alpha-D-Galactose 1-phosphate. ATP + alpha-D-Galactose <=> ADP + alpha-D-Galactose 1-phosphate (R01092, EC 2.7.1.6). Catalysed by galactokinase: TU94_13755.
(3) alpha-D-Galactose 1-phosphate + UDP-glucose <=> UDP-alpha-D-galactose + D-Glucose 1-phosphate. UDP-glucose + alpha-D-Galactose 1-phosphate <=> D-Glucose 1-phosphate + UDP-alpha-D-galactose (R00955, EC 2.7.7.12). Catalysed by UDPglucose--hexose-1-phosphate uridylyltransferase: TU94_13765.
(4) UDP-alpha-D-galactose <=> UDP-glucose. UDP-glucose <=> UDP-alpha-D-galactose (R00291, EC 5.1.3.2). Catalysed by UDP-glucose 4-epimerase: TU94_13760, TU94_18605, TU94_11205.

[Further reactions]
  D-Galactonate => 2-Dehydro-3-deoxy-D-galactonate. D-Galactonate <=> 2-Dehydro-3-deoxy-D-galactonate + H2O (R03033, EC 4.2.1.6). Catalysed by galactonate dehydratase: TU94_10375.
  D-Tagatose 6-phosphate <=> D-Tagatose 1,6-bisphosphate. D-Tagatose 6-phosphate + ATP <=> D-Tagatose 1,6-bisphosphate + ADP (R03236, EC 2.7.1.11, 2.7.1.144). Catalysed by tagatose 6-phosphate kinase: TU94_18245; ATP-dependent phosphofructokinase / diphosphate-dependent phosphofructokinase: TU94_04790, TU94_22805.
  Lactose => alpha-D-Glucose + D-Galactose. Lactose + H2O <=> alpha-D-Glucose + D-Galactose (R01678, EC 3.2.1.23). Catalysed by beta-galactosidase: TU94_27320, TU94_31420.
  alpha-D-Glucose <=> alpha-D-Glucose 6-phosphate. ATP + alpha-D-Glucose <=> ADP + alpha-D-Glucose 6-phosphate (R01786, EC 2.7.1.2). Catalysed by glucokinase: TU94_26930, TU94_09220, TU94_04055, TU94_18255.
  Galactan => D-Galactose. Galactan + H2O <=> D-Galactose + Galactan (R01105, EC 3.2.1.23). Catalysed by beta-galactosidase: TU94_27320, TU94_31420; beta-galactosidase: TU94_02820, TU94_02880, TU94_28665, TU94_23990.
  alpha-D-Galactosyl-(1->3)-1D-myo-inositol <=> D-Galactose + myo-Inositol. alpha-D-Galactosyl-(1->3)-1D-myo-inositol + H2O <=> myo-Inositol + D-Galactose (R01194, EC 3.2.1.22). Catalysed by alpha-galactosidase: TU94_29600, TU94_29130.
  Raffinose => Sucrose. Raffinose + H2O <=> D-Galactose + Sucrose (R01103, EC 3.2.1.22). Catalysed by alpha-galactosidase: TU94_29600, TU94_29130.
  Sucrose => D-Glucose + D-Fructose. Sucrose + H2O <=> D-Fructose + D-Glucose (R00801, EC 3.2.1.20). Catalysed by alpha-glucosidase: TU94_15925, TU94_03580, TU94_05720, TU94_09630.
  Melibiose => D-Galactose + D-Glucose. Melibiose + H2O <=> D-Galactose + D-Glucose (R01101, EC 3.2.1.22). Catalysed by alpha-galactosidase: TU94_29600, TU94_29130.
  Stachyose => D-Galactose + Raffinose. Stachyose + H2O <=> Raffinose + D-Galactose (R03634, EC 3.2.1.22). Catalysed by alpha-galactosidase: TU94_29600, TU94_29130.
  D-Gal alpha 1->6D-Gal alpha 1->6D-Glucose => Melibiose + D-Galactose. D-Gal alpha 1->6D-Gal alpha 1->6D-Glucose + H2O <=> D-Galactose + Melibiose (R05549, EC 3.2.1.22). Catalysed by alpha-galactosidase: TU94_29600, TU94_29130.
  D-Glucose 1-phosphate <=> UDP-glucose. UTP + D-Glucose 1-phosphate <=> Diphosphate + UDP-glucose (R00289, EC 2.7.7.9). Catalysed by UTP--glucose-1-phosphate uridylyltransferase: TU94_13970.
  D-Glucose 1-phosphate <=> alpha-D-Glucose 6-phosphate (R00959, EC 5.4.2.2). Catalysed by phosphoglucomutase: TU94_01215.
  3-beta-D-Galactosyl-sn-glycerol <=> Glycerol + D-Galactose. 3-beta-D-Galactosyl-sn-glycerol + H2O <=> D-Galactose + Glycerol (R01104, EC 3.2.1.22). Catalysed by alpha-galactosidase: TU94_29600, TU94_29130.
  Epimelibiose <=> D-Mannose + D-Galactose. Epimelibiose + H2O <=> D-Mannose + D-Galactose (R01329, EC 3.2.1.22). Catalysed by alpha-galactosidase: TU94_29600, TU94_29130.
  Melibiitol <=> D-Sorbitol + D-Galactose. Melibiitol + H2O <=> D-Sorbitol + D-Galactose (R02926, EC 3.2.1.22). Catalysed by alpha-galactosidase: TU94_29600, TU94_29130.

[Modules complete in this genome]
  Galactose degradation, Leloir pathway, galactose => alpha-D-glucose-1P (M00632)
  UDP-Gal biosynthesis, Gal => UDP-Gal (M00554)
